# Photosynthesis > photorespiration > aminotransferase activities > glutamate-glyoxylate transaminase

Organism: Cenchrus purpureus
Source: MapMan bin assignment (PLAZA 5.0)

Genes assigned to this bin (3):
- GWHGAORA010442
- GWHGAORA010389
- GWHGAORA010324

Identifier: 1.3.3.1
Parent bin: Photosynthesis > photorespiration > aminotransferase activities
